Organism: Lupinus albus
Source: MapMan bin assignment (PLAZA 5.0)

Genes assigned to this bin (2):
- Lalb_Chr24g0393781
- Lalb_Chr05g0223631

MapMan bin: Nucleotide metabolism > pyrimidines > catabolism > cytidine deaminase
Identifier: 6.2.4.2
Parent bin: Nucleotide metabolism > pyrimidines > catabolism
